Metabolic network rhea_RICPR of Rickettsia prowazekii (strain Madrid E): one group of reactions.

- tyrosine--tRNA ligase: tRNA(Tyr) + ATP + L-tyrosine <=> diphosphate + AMP + L-Tyrosyl-tRNA(Tyr) [generic compartment 1]. Genes: RP556
- valine--tRNA ligase: tRNA(Val) + L-valine + ATP <=> diphosphate + AMP + L-Valyl-tRNA(Val) [generic compartment 1]. Genes: RP687
- isoleucine--tRNA ligase: tRNA(Ile) + L-isoleucine + ATP <=> diphosphate + AMP + L-Isoleucyl-tRNA(Ile) [generic compartment 1]. Genes: RP617
- leucine--tRNA ligase: tRNA(Leu) + L-leucine + ATP <=> diphosphate + AMP + L-Leucyl-tRNA(Leu) [generic compartment 1]. Genes: RP421
- serine--tRNA ligase: tRNA(Ser) + ATP + L-serine <=> L-seryl-tRNA(Ser) + diphosphate + AMP [generic compartment 1]. Genes: RP783
- alanine--tRNA ligase: tRNA(Ala) + L-alanine + ATP <=> diphosphate + AMP + L-Alanyl-tRNA(Ala) [generic compartment 1]. Genes: RP856
- methionine--tRNA ligase: tRNA(Met) + ATP + L-methionine <=> diphosphate + AMP + L-Methionyl-tRNA (Met) [generic compartment 1]. Genes: RP683
- proline--tRNA ligase: tRNA(Pro) + L-proline + ATP <=> diphosphate + AMP + L-Prolyl-tRNA(Pro) [generic compartment 1]. Genes: RP384
- glycine--tRNA ligase: tRNA(Gly) + ATP + glycine <=> diphosphate + AMP + Glycyl-tRNA(Gly) [generic compartment 1]. Genes: RP850 or RP849
- histidine--tRNA ligase: tRNA(His) + L-histidine + ATP <=> diphosphate + AMP + L-Histidyl-tRNA(His) [generic compartment 1]. Genes: RP308
- cysteine--tRNA ligase: tRNA(Cys) + ATP + L-cysteine <=> diphosphate + AMP + L-Cysteinyl-tRNA(Cys) [generic compartment 1]. Genes: RP085
- aspartate--tRNA(Asn) ligase: tRNA(Asx) + L-aspartate + ATP <=> L-aspartyl-tRNA(Asx) + diphosphate + AMP [generic compartment 1]. Genes: RP145
- phenylalanine--tRNA ligase: tRNA(Phe) + ATP + L-phenylalanine <=> diphosphate + AMP + L-Phenylalanyl-tRNA(Phe) [generic compartment 1]. Genes: RP417 or RP418
- arginine--tRNA ligase: tRNA(Arg) + ATP + L-arginine <=> diphosphate + AMP + L-Arginyl-tRNA(Arg) [generic compartment 1]. Genes: RP065
- lysine--tRNA ligase: L-lysyl-tRNA(Lys) + diphosphate + AMP <=> tRNA(Lys) + L-lysine + ATP [generic compartment 1]. Genes: RP371
- glutamate--tRNA ligase: tRNA(Glu) + ATP + L-glutamate <=> diphosphate + AMP + L-Glutamyl-tRNA(Glu) [generic compartment 1]. Genes: RP325 or RP623
- tryptophan--tRNA ligase: tRNA(Trp) + L-tryptophan + ATP <=> diphosphate + AMP + L-Tryptophanyl-tRNA(Trp) [generic compartment 1]. Genes: RP468
- threonine--tRNA ligase: tRNA(Thr) + ATP + L-threonine <=> diphosphate + AMP + L-Threonyl-tRNA(Thr) [generic compartment 1]. Genes: RP221
- serine--tRNA ligase: tRNA(Sec) + ATP + L-serine <=> L-seryl-tRNA(Sec) + diphosphate + AMP [generic compartment 1]. Genes: RP783

Group: Ligases: forming carbon-oxygen bonds (EC 6.1)
